Dimethylallyl diphosphate biosynthesis in Estrella lausannensis

Class: Isoprenoid biosynthesis. Proteins placed by automatic annotation (unreviewed entries).

Sub-pathway: dimethylallyl diphosphate from (2E)-4-hydroxy-3-methylbutenyl diphosphate
Step 1 of 1: 4-hydroxy-3-methylbut-2-enyl diphosphate reductase (EC 1.17.7.4). Genes: ispH (ELAC_2188, A0A0H5DT25)
  dimethylallyl diphosphate + 2 oxidized [2Fe-2S]-[ferredoxin] + H2O = (2E)-4-hydroxy-3-methylbut-2-enyl diphosphate + 2 reduced [2Fe-2S]-[ferredoxin] + 2 H(+) [RHEA:24825]
  isopentenyl diphosphate + 2 oxidized [2Fe-2S]-[ferredoxin] + H2O = (2E)-4-hydroxy-3-methylbut-2-enyl diphosphate + 2 reduced [2Fe-2S]-[ferredoxin] + 2 H(+) [RHEA:24488]
